Protoheme biosynthesis in Amycolatopsis thailandensis

Class: Porphyrin-containing compound metabolism. Proteins placed by automatic annotation (unreviewed entries).

Member: coproporphyrinogen III oxidase (coproporphyrin-forming) (EC 1.3.3.15). Genes: hemG (CFP71_15380, A0A229SBR5)
  coproporphyrinogen III + 3 O2 = coproporphyrin III + 3 H2O2 [RHEA:43436]
Member: coproporphyrin ferrochelatase (EC 4.99.1.9). Genes: cpfC (CFP71_12705, A0A229SD57)
  Fe-coproporphyrin III + 2 H(+) = coproporphyrin III + Fe(2+) [RHEA:49572]
